Carbohydrate-active enzymes of one genome, by CAZy family (locus or protein name [GenBank protein]).
Glycoside Hydrolases (GH) in 209 proteins; GlycosylTransferases (GT) in 92 proteins; Polysaccharide Lyases (PL) in 36 proteins; Carbohydrate Esterases (CE) in 18 proteins; Carbohydrate-Binding Modules (CBM) in 34 proteins

GH2
  KQP55_03015 [UYU49593.1]
  KQP55_10125 [UYU50924.1]
  KQP55_10090 [UYU51082.1]
  KQP55_15430 [UYU48059.1]
  KQP55_03255 [UYU49638.1]
  KQP55_12530 [UYU47511.1]
  KQP55_04625 [UYU49895.1]
  KQP55_16905 [UYU48340.1]
  KQP55_06870 [UYU50317.1]
  KQP55_06860 [UYU50315.1]
  KQP55_01465 [UYU49297.1]
  KQP55_13325 [UYU51101.1]
  KQP55_16665 [UYU48294.1]
  KQP55_12620 [UYU47528.1]
  KQP55_01055 [UYU49221.1]
  KQP55_03010 [UYU49592.1]
  KQP55_03280 [UYU49643.1]
  KQP55_03455 [UYU49676.1]
  KQP55_10085 [UYU50917.1]
  KQP55_18540 [UYU48643.1]
GH2+CBM32
  KQP55_02090 [UYU49418.1]
GH3
  KQP55_17150 [UYU48383.1]
  KQP55_18250 [UYU48588.1]
  KQP55_17450 [UYU48436.1]
  KQP55_13715 [UYU47726.1]
  KQP55_15915 [UYU48152.1]
  KQP55_14840 [UYU47947.1]
  KQP55_03215 [UYU49630.1]
  KQP55_19655 [UYU48853.1]
  KQP55_05760 [UYU51050.1]
  KQP55_00390 [UYU49092.1]
  KQP55_17155 [UYU51125.1]
  KQP55_06595 [UYU50265.1]
  KQP55_14245 [UYU47830.1]
  KQP55_18945 [UYU48715.1]
  KQP55_15440 [UYU48061.1]
  KQP55_13725 [UYU47728.1]
  KQP55_20290 (BglX) [UYU48965.1]
  KQP55_18960 [UYU48718.1]
  KQP55_03210 [UYU51036.1]
GH5
  KQP55_13755 [UYU47734.1]
  KQP55_02265 [UYU49453.1]
  KQP55_02270 [UYU49454.1]
  KQP55_13745 [UYU47732.1]
GH9+CEnc
  KQP55_05775 [UYU50113.1]
GH13
  KQP55_03115 [UYU49613.1]
  KQP55_03750 [UYU49733.1]
  KQP55_05325 [UYU50029.1]
  KQP55_04160 (PulA) [UYU49812.1]
GH16
  KQP55_20280 [UYU48963.1]
  KQP55_06580 [UYU50262.1]
GH18
  KQP55_15045 [UYU47988.1]
GH20
  KQP55_03130 [UYU49616.1]
  KQP55_13320 [UYU47653.1]
  KQP55_02655 [UYU51030.1]
  KQP55_05765 [UYU50111.1]
  KQP55_06855 [UYU50314.1]
  KQP55_13230 [UYU47637.1]
  KQP55_13345 [UYU47657.1]
  KQP55_06600 [UYU50266.1]
  KQP55_15025 [UYU47984.1]
  KQP55_08690 [UYU50658.1]
  KQP55_19210 [UYU48765.1]
GH23
  KQP55_13655 [UYU47714.1]
  KQP55_19940 [UYU48903.1]
GH23+CBM50
  KQP55_17870 [UYU48516.1]
GH24
  KQP55_07860 [UYU50497.1]
  KQP55_04405 [UYU51040.1]
GH25
  KQP55_09090 [UYU51077.1]
GH26
  KQP55_10160 [UYU50931.1]
GH28
  KQP55_16820 [UYU48324.1]
  KQP55_08970 [UYU50710.1]
  KQP55_16815 [UYU48323.1]
  KQP55_10080 [UYU50916.1]
  KQP55_12710 [UYU47545.1]
  KQP55_20455 [UYU48998.1]
  KQP55_18300 [UYU48598.1]
  KQP55_12695 [UYU47542.1]
  KQP55_10135 [UYU50926.1]
  KQP55_10130 [UYU50925.1]
  KQP55_10070 [UYU50914.1]
GH29
  KQP55_06875 [UYU50318.1]
GH30
  KQP55_03220 [UYU49631.1]
GH31
  KQP55_00655 [UYU49144.1]
  KQP55_12685 [UYU47540.1]
GH31+CBM32
  KQP55_01005 [UYU49211.1]
GH32
  KQP55_05885 [UYU50132.1]
  KQP55_05870 [UYU50129.1]
GH33
  KQP55_13315 [UYU47652.1]
GH35
  KQP55_15100 [UYU47999.1]
GH36
  KQP55_03250 [UYU49637.1]
  KQP55_11190 [UYU47264.1]
  KQP55_00575 [UYU49128.1]
  KQP55_00550 [UYU49123.1]
  KQP55_12680 [UYU47539.1]
  KQP55_12520 [UYU47509.1]
  KQP55_11185 [UYU47263.1]
  KQP55_20445 [UYU48996.1]
GH37
  KQP55_13720 [UYU47727.1]
GH38
  KQP55_15760 [UYU48123.1]
GH43
  KQP55_03285 [UYU51037.1]
  KQP55_03270 [UYU49641.1]
  KQP55_18915 [UYU51144.1]
GH43+CBM91
  KQP55_02085 [UYU49417.1]
  KQP55_18285 [UYU48595.1]
GH57
  KQP55_19005 [UYU48727.1]
GH65
  KQP55_03685 [UYU49720.1]
GH67
  KQP55_03445 [UYU49674.1]
GH73+CBM50
  KQP55_07315 [UYU50398.1]
GH76
  KQP55_10515 [UYU50997.1]
  KQP55_03430 [UYU49671.1]
  KQP55_03540 [UYU49692.1]
GH78
  KQP55_10170 [UYU50933.1]
  KQP55_10165 [UYU50932.1]
  KQP55_10115 [UYU50922.1]
  KQP55_10175 [UYU50934.1]
GH84+CBM32
  KQP55_18580 [UYU48648.1]
GH85
  KQP55_17110 [UYU48376.1]
  KQP55_10005 [UYU50903.1]
  KQP55_13310 [UYU47651.1]
  KQP55_17815 [UYU48505.1]
GH88
  KQP55_13090 [UYU47612.1]
  KQP55_10075 [UYU50915.1]
  KQP55_03025 [UYU49595.1]
  KQP55_06305 [UYU50211.1]
  KQP55_15080 [UYU47995.1]
  KQP55_12535 [UYU47512.1]
  KQP55_13760 [UYU47735.1]
GH88+GH5+GH88
  KQP55_02235 [UYU49447.1]
GH89
  KQP55_02670 [UYU49530.1]
  KQP55_12515 [UYU47508.1]
  KQP55_15405 [UYU48055.1]
  KQP55_05755 [UYU50110.1]
  KQP55_15385 [UYU48051.1]
GH92
  KQP55_03225 [UYU49632.1]
  KQP55_18925 [UYU48711.1]
  KQP55_13340 [UYU47656.1]
  KQP55_00580 [UYU49129.1]
  KQP55_15805 [UYU48130.1]
  KQP55_01470 [UYU49298.1]
  KQP55_14895 [UYU47958.1]
  KQP55_20420 [UYU48991.1]
  KQP55_17845 [UYU48511.1]
  KQP55_13255 [UYU47642.1]
  KQP55_11195 [UYU47265.1]
  KQP55_17830 [UYU48508.1]
  KQP55_18920 [UYU48710.1]
GH94
  KQP55_02210 [UYU49442.1]
GH95
  KQP55_06585 [UYU50263.1]
  KQP55_04185 [UYU49816.1]
  KQP55_15050 [UYU47989.1]
  KQP55_00585 [UYU49130.1]
  KQP55_18245 [UYU48587.1]
GH97
  KQP55_02095 [UYU49419.1]
  KQP55_03095 [UYU49609.1]
  KQP55_12690 [UYU47541.1]
  KQP55_12405 [UYU47486.1]
  KQP55_09830 [UYU50869.1]
  KQP55_20315 [UYU48970.1]
  KQP55_19830 [UYU48885.1]
  KQP55_03440 [UYU49673.1]
  KQP55_13705 [UYU47724.1]
GH105
  KQP55_12455 [UYU47496.1]
  KQP55_01050 [UYU49220.1]
  KQP55_03435 [UYU49672.1]
  KQP55_11220 [UYU47270.1]
  KQP55_18185 [UYU48575.1]
  KQP55_13730 [UYU47729.1]
  KQP55_16845 [UYU48328.1]
  KQP55_01045 [UYU49219.1]
  KQP55_12505 [UYU47506.1]
  KQP55_12465 [UYU47498.1]
  KQP55_14770 [UYU47933.1]
  KQP55_14890 [UYU47957.1]
GH105+CBM32
  KQP55_12885 [UYU47573.1]
GH106
  KQP55_16800 [UYU48320.1]
  KQP55_20485 [UYU49004.1]
GH109
  KQP55_00700 [UYU49153.1]
  KQP55_01060 [UYU49222.1]
  KQP55_00685 [UYU49150.1]
GH110
  KQP55_08095 [UYU50543.1]
  KQP55_20435 [UYU48994.1]
GH115
  KQP55_13740 [UYU47731.1]
GH117
  KQP55_06240 [UYU50199.1]
GH123
  KQP55_01070 [UYU49224.1]
GH125
  KQP55_15765 [UYU48124.1]
  KQP55_10510 [UYU50996.1]
GH130
  KQP55_13335 [UYU47655.1]
  KQP55_18035 [UYU48547.1]
  KQP55_15420 [UYU48057.1]
  KQP55_15795 [UYU48128.1]
GH133
  KQP55_18995 [UYU48725.1]
GH144
  KQP55_15910 [UYU48151.1]
GH158
  KQP55_20285 [UYU48964.1]
GH171
  KQP55_16155 [UYU48197.1]
  KQP55_11365 [UYU47297.1]
  KQP55_16120 [UYU48190.1]
GH172
  KQP55_05880 [UYU50131.1]
GH175
  KQP55_20430 [UYU48993.1]
GHnc
  KQP55_09380 [UYU50787.1]
  KQP55_15020 [UYU47983.1]
GT1
  KQP55_13910 [UYU47765.1]
GT2
  KQP55_06440 [UYU50237.1]
  KQP55_03320 [UYU49650.1]
  KQP55_00225 [UYU49060.1]
  KQP55_01950 [UYU49392.1]
  KQP55_09865 [UYU50876.1]
  KQP55_10405 [UYU50977.1]
  KQP55_00210 [UYU49057.1]
  KQP55_04965 [UYU49959.1]
  KQP55_09475 [UYU50806.1]
  KQP55_03355 [UYU49657.1]
  KQP55_14065 [UYU47795.1]
  KQP55_03325 [UYU49651.1]
  KQP55_06425 [UYU50234.1]
  KQP55_08250 [UYU50573.1]
  KQP55_06435 [UYU50236.1]
  KQP55_04785 [UYU49926.1]
  KQP55_06430 [UYU50235.1]
  KQP55_16140 [UYU48194.1]
  KQP55_06450 [UYU50239.1]
  KQP55_07205 [UYU50377.1]
  KQP55_04930 (fragment) [UYU51046.1]
  KQP55_06400 [UYU50229.1]
  KQP55_08255 (fragment) [UYU50574.1]
  KQP55_03330 [UYU49652.1]
  KQP55_09460 (fragment) [UYU50803.1]
  KQP55_04790 [UYU49927.1]
  KQP55_20250 [UYU48958.1]
  KQP55_00145 [UYU49046.1]
  KQP55_17050 [UYU48364.1]
  KQP55_11430 [UYU47309.1]
  KQP55_04825 [UYU49934.1]
  KQP55_16370 [UYU48239.1]
  KQP55_08005 [UYU50526.1]
  KQP55_04575 [UYU49886.1]
GT3
  KQP55_02025 [UYU49405.1]
GT4
  KQP55_08260 [UYU50575.1]
  KQP55_09885 (fragment) [UYU50880.1]
  KQP55_09490 [UYU50809.1]
  KQP55_09495 [UYU50810.1]
  KQP55_06385 [UYU50226.1]
  KQP55_00165 [UYU49049.1]
  KQP55_07225 [UYU50381.1]
  KQP55_04820 [UYU49933.1]
  KQP55_04960 [UYU49958.1]
  KQP55_10410 [UYU50978.1]
  KQP55_00160 [UYU49048.1]
  KQP55_00240 [UYU49063.1]
  KQP55_03350 [UYU49656.1]
  KQP55_19455 [UYU48813.1]
  KQP55_04975 [UYU49961.1]
  KQP55_04810 [UYU49931.1]
  KQP55_19425 [UYU48807.1]
  KQP55_06445 [UYU50238.1]
  KQP55_07200 [UYU50376.1]
  KQP55_19460 [UYU48814.1]
  KQP55_19000 [UYU48726.1]
  KQP55_03335 [UYU49653.1]
  KQP55_06415 [UYU50232.1]
  KQP55_00215 [UYU49058.1]
  KQP55_04970 [UYU49960.1]
  KQP55_19470 [UYU48816.1]
  KQP55_10420 [UYU50980.1]
GT5
  KQP55_19015 (fragment) [UYU48729.1]
GT8+GT4
  KQP55_06455 [UYU50240.1]
GT10
  KQP55_06350 (fragment) [UYU50219.1]
GT11
  KQP55_00180 [UYU49052.1]
  KQP55_10390 [UYU50974.1]
  KQP55_04955 [UYU49957.1]
GT19
  KQP55_17895 (LpxB) [UYU48521.1]
GT26
  KQP55_00355 [UYU49085.1]
GT28
  KQP55_06775 (MurG) [UYU50298.1]
GT30
  KQP55_01185 [UYU49246.1]
GT32
  KQP55_00230 [UYU49061.1]
GT35
  KQP55_02020 [UYU49404.1]
GT51
  KQP55_03725 [UYU49728.1]
  KQP55_07955 (MtgA) [UYU50516.1]
  KQP55_13520 (PbpC) [UYU51103.1]
  KQP55_05415 [UYU50044.1]
GT101
  KQP55_04815 [UYU49932.1]
GT119
  KQP55_00980 (RodA) [UYU49206.1]
  KQP55_06780 [UYU50299.1]
GT121
  KQP55_13965 [UYU47775.1]
GT122
  KQP55_00170 [UYU49050.1]
GTnc
  KQP55_04835 [UYU49936.1]
  KQP55_04795 [UYU49928.1]
  KQP55_19440 [UYU48810.1]
  KQP55_09875 [UYU50878.1]
  KQP55_09180 [UYU50751.1]
  KQP55_06395 [UYU50228.1]
  KQP55_00175 [UYU49051.1]
PL1
  KQP55_13600 [UYU47704.1]
  KQP55_07335 [UYU51065.1]
  KQP55_16860 [UYU48331.1]
  KQP55_07340 [UYU50402.1]
  KQP55_16850 [UYU48329.1]
PL1+CBM77
  KQP55_16455 [UYU48256.1]
PL6
  KQP55_17375 [UYU48422.1]
PL8
  KQP55_03020 [UYU49594.1]
  KQP55_02825 [UYU49558.1]
  KQP55_06575 [UYU50261.1]
  KQP55_12445 [UYU47494.1]
  KQP55_01040 [UYU49218.1]
  KQP55_14195 [UYU51106.1]
  KQP55_06245 [UYU51056.1]
PL8+GH78
  KQP55_10065 [UYU50913.1]
PL10
  KQP55_02675 (PelA) [UYU49531.1]
PL11
  KQP55_16805 [UYU48321.1]
  KQP55_14240 [UYU47829.1]
  KQP55_16900 [UYU48339.1]
PL12
  KQP55_13085 [UYU47611.1]
PL13
  KQP55_13160 [UYU47626.1]
PL15
  KQP55_13060 [UYU51098.1]
  KQP55_10315 [UYU50961.1]
PL30
  KQP55_06590 [UYU50264.1]
  KQP55_15095 [UYU47998.1]
PL35
  KQP55_02230 [UYU49446.1]
  KQP55_05645 [UYU50089.1]
  KQP55_15495 [UYU48072.1]
  KQP55_15470 [UYU48067.1]
PL37
  KQP55_06730 [UYU51061.1]
PL38
  KQP55_14235 [UYU47828.1]
  KQP55_12460 [UYU47497.1]
  KQP55_13765 [UYU47736.1]
PLnc
  KQP55_12400 [UYU47485.1]
  KQP55_15085 [UYU47996.1]
CE4
  KQP55_14490 [UYU47879.1]
CE7
  KQP55_18270 [UYU48592.1]
  KQP55_14765 [UYU47932.1]
CE8
  KQP55_18190 [UYU48576.1]
  KQP55_18975 [UYU48721.1]
  KQP55_06325 [UYU50215.1]
CE11
  KQP55_18390 [UYU48614.1]
CE12+CBM109
  KQP55_18970 [UYU48720.1]
CE12+CE8
  KQP55_18200 [UYU48578.1]
CE20
  KQP55_08670 [UYU50654.1]
  KQP55_20450 [UYU48997.1]
  KQP55_15455 [UYU48064.1]
  KQP55_20440 [UYU48995.1]
  KQP55_00570 [UYU49127.1]
  KQP55_02225 (fragment) [UYU49445.1]
CE20+GH105
  KQP55_16795 [UYU48319.1]
CBM6+CBM13
  KQP55_18950 [UYU48716.1]
CBM20+CBMnc+GH77
  KQP55_11410 [UYU47305.1]
CBM32
  KQP55_12650 [UYU47534.1]
  KQP55_12645 [UYU47533.1]
  KQP55_12640 [UYU47532.1]
CBM35
  KQP55_09390 [UYU50789.1]
CBM48+GH13
  KQP55_05350 [UYU50033.1]
CBM50
  KQP55_12150 [UYU47439.1]
  KQP55_11685 [UYU47359.1]
CBM50+CBM50+CBM50
  KQP55_01845 [UYU49372.1]
CBM51
  KQP55_15695 [UYU48111.1]
  KQP55_12545 [UYU47514.1]
CBM62
  KQP55_19095 [UYU48745.1]
CBM89
  KQP55_16855 [UYU48330.1]
CBM89+GH10
  KQP55_16810 [UYU48322.1]
CBM93+GH33
  KQP55_08695 [UYU50659.1]
CBM98+CBM48+GH13
  KQP55_03720 [UYU49727.1]
CBMnc
  KQP55_03545 [UYU49693.1]
  KQP55_03465 [UYU49678.1]
  KQP55_13960 [UYU47774.1]
CBMnc+CBMnc+CBMnc+CBMnc+PL8
  KQP55_14155 [UYU47813.1]

Name of this entry: Bacteroides nordii WAL7935.